Mycolic acid biosynthesis - Herbaspirillum frisingense
KEGG pathway hfr00074
Organism: Herbaspirillum frisingense (Prokaryotes > Bacteria > Betaproteobacteria > Herbaspirillum)
The steps and any description are KEGG's general ones. This genome's genes are matched to them by orthology.
Class: Metabolism > Lipid metabolism

[Reactions]
- Malonyl-CoA + Acyl-carrier protein => Malonyl-[acyl-carrier protein]. Malonyl-CoA + Acyl-carrier protein <=> CoA + Malonyl-[acyl-carrier protein] (R01626, EC 2.3.1.39). Catalysed by [acyl-carrier-protein] S-malonyltransferase: fabD (G5S34_10610), G5S34_14240.
- Apo-[acyl-carrier protein] => Acyl-carrier protein. CoA + Apo-[acyl-carrier protein] <=> Adenosine 3',5'-bisphosphate + Acyl-carrier protein (R01625, EC 2.7.8.7). Catalysed by holo-[acyl-carrier protein] synthase: G5S34_10690.

[Other genes on the map]
- acpP (G5S34_10620): acyl carrier protein [K02078]
